EMBL GEMs Moritella dasanensis ArB 0140: Methionine Metabolism
Organism: Moritella dasanensis ArB 0140
18 reactions and 17 genes.
The model file names no subsystems; reactions are grouped by the subsystem or pathway that their identifiers have in BiGG, VMH, KEGG or MetaCyc, so a group may be only a fragment of its pathway.

reaction | equation | compartment | EC | gene rule | PMID
Homoserine O trans acetylase | Acetyl-CoA + L-Homoserine <-> CoA + O Acetyl L homoserine | cytosol | 2.3.1.31 | WP_083849953.1 | -
O acetylhomoserine  thiol  lyase | Hydrogen sulfide + O Acetyl L homoserine -> Acetate + H+ + L-Homocysteine | cytosol | 2.5.1.49 | WP_017219851.1 or WP_017222471.1 | -
Homocysteine S-methyltransferase | S-Adenosyl-L-methionine + L-Homocysteine -> S-Adenosyl-L-homocysteine + H+ + L-Methionine | cytosol | 2.1.1.10 | WP_017219745.1 | -
S-adenosylhomocysteine nucleosidase | S-Adenosyl-L-homocysteine + H2O -> Adenine + S-Ribosyl-L-homocysteine | cytosol | 3.2.2.9 | WP_017220244.1 | -
S-ribosylhomocysteine cleavage enzyme | S-Ribosyl-L-homocysteine -> 4,5-dihydroxy-2,3-pentanedione + L-Homocysteine | cytosol | 4.4.1.21 | WP_017221929.1 | -
4,5-dihydroxy-2,3-pentanedione cyclization (spontaneous) | 4,5-dihydroxy-2,3-pentanedione -> H2O + 4-hydroxy-5-methyl-3(2H)-furanone | cytosol | - | none (spontaneous) | -
Methionine synthase | 5-Methyltetrahydrofolate + L-Homocysteine -> H+ + L-Methionine + 5,6,7,8-Tetrahydrofolate | cytosol | 2.1.1.13 | WP_017219591.1 or WP_017221763.1 | -
Methionine adenosyltransferase | ATP + H2O + L-Methionine -> S-Adenosyl-L-methionine + Phosphate + Diphosphate | cytosol | 2.5.1.6 | WP_017220167.1 | -
Cytosine 5 methyltransferase | S-Adenosyl-L-methionine + Cytosine <-> S-Adenosyl-L-homocysteine + H+ + 5-Methylcytosine | cytosol | 2.1.1.37 | - | -
Methionine g lyase | H2O + L-Methionine -> 2-Oxobutanoate + Ammonium + Methanethiol | cytosol | 4.4.1.11 | WP_017222471.1 | -
Methionine oxidation (spontaneous) | Hydrogen peroxide + L-Methionine -> H2O + L-Methionine Sulfoxide | cytosol | - | none (spontaneous) | -
L-methionine-S-oxide reductase | L-Methionine Sulfoxide + Reduced thioredoxin -> H2O + L-Methionine + Oxidized thioredoxin | cytosol | 1.8.4.14 | (WP_017220350.1 and WP_017220910.1) or (WP_017220350.1 and WP_017223656.1) | -
Methionine oxidation 2 (spontaneous) | Hydrogen peroxide + L-Methionine -> H2O + L-methionine-R-sulfoxide | cytosol | - | none (spontaneous) | -
L-methionine-R-sulfoxide reductase | L-methionine-R-sulfoxide + Reduced thioredoxin -> H2O + L-Methionine + Oxidized thioredoxin | cytosol | 1.8.4.14 | WP_017220747.1 or (WP_017220747.1 and WP_017220910.1) or (WP_017220747.1 and WP_017223656.1) | -
METS | 5-Methyltetrahydrofolate + L-Homocysteine -> L-Methionine + 5,6,7,8-Tetrahydrofolate | cytosol | 2.1.1.13 | WP_017219591.1 or WP_017221763.1 | -
Homoserine O-succinyltransferase | L-Homoserine + Succinyl-CoA -> CoA + O-Succinyl-L-homoserine | cytosol | 2.3.1.46 | WP_017221762.1 | -
O-succinylhomoserine lyase (L-cysteine) | L-Cysteine + O-Succinyl-L-homoserine -> L-Cystathionine + H+ + Succinate | cytosol | 2.5.1.48 | WP_017222655.1 | -
Cystathionine b-lyase | L-Cystathionine + H2O -> L-Homocysteine + Ammonium + Pyruvate | cytosol | 4.4.1.8 | WP_017220681.1 or WP_017220893.1 | -